Phospholipid metabolism in Sphaerobacter thermophilus DSM 20745

Class: Lipid metabolism. Proteins placed by automatic annotation (unreviewed entries).

Member: acyl phosphate:glycerol-3-phosphate acyltransferase (EC 2.3.1.275). Genes: plsY (Sthe_3108, D1C9L5)
  an acyl phosphate + sn-glycerol 3-phosphate = a 1-acyl-sn-glycero-3-phosphate + phosphate [RHEA:34075]
Member: phosphate acyltransferase (EC 2.3.1.274). Genes: plsX (Sthe_1167, D1C2Y6)
  a fatty acyl-[ACP] + phosphate = an acyl phosphate + holo-[ACP] [RHEA:42292]
